Organism: Campylobacter massiliensis. Proteins placed by automatic annotation (unreviewed entries).

Member: 6-carboxytetrahydropterin synthase (EC 4.1.2.50). Genes: H7R39_03860 (A0A842J8Q6)
  7,8-dihydroneopterin 3'-triphosphate + H2O = 6-carboxy-5,6,7,8-tetrahydropterin + triphosphate + acetaldehyde + 2 H(+) [RHEA:27966]
Member: 7-carboxy-7-deazaguanine synthase (EC 4.3.99.3). Genes: queE (H7R39_03855, A0A842J4K8)
  6-carboxy-5,6,7,8-tetrahydropterin + H(+) = 7-carboxy-7-carbaguanine + NH4(+) [RHEA:27974]
Member: 7-cyano-7-deazaguanine synthase (EC 6.3.4.20). Genes: queC (H7R39_06775, A0A842JA37)
  7-carboxy-7-carbaguanine + NH4(+) + 2 ATP = 7-cyano-7-carbaguanine + 2 AMP + 2 diphosphate + 2 H(+) [RHEA:27982]

Pathway: 7-cyano-7-deazaguanine biosynthesis (purine metabolism) in Campylobacter massiliensis.
